Organism: Haloarcula amylolytica JCM 13557. Proteins placed by automatic annotation (unreviewed entries).

Sub-pathway: UDP-N-acetyl-alpha-D-glucosamine from N-acetyl-alpha-D-glucosamine 1-phosphate
Step 1 of 1: UDP-N-acetylglucosamine diphosphorylase (EC 2.7.7.23); glucosamine-1-phosphate N-acetyltransferase (EC 2.3.1.157). Genes: C442_12815 (M0KEY1), C442_06791 (M0KMU9)
  N-acetyl-alpha-D-glucosamine 1-phosphate + UTP + H(+) = UDP-N-acetyl-alpha-D-glucosamine + diphosphate [RHEA:13509]
  alpha-D-glucosamine 1-phosphate + acetyl-CoA = N-acetyl-alpha-D-glucosamine 1-phosphate + CoA + H(+) [RHEA:13725]

Pathway: UDP-N-acetyl-alpha-D-glucosamine biosynthesis (nucleotide-sugar biosynthesis) in Haloarcula amylolytica JCM 13557.
